Organism: Hydrogenobacter thermophilus TK-6, genome GCF_000164905.1 (Aquificota); 11 of 15 orthologous groups of one pathway present.

- AccA, Acetyl-CoA carboxylase alpha subunit (COG0825; EC 6.4.1.2): HYDTH_RS01335 (WP_012962912.1, 316 aa)
- AccB, Biotin carboxyl carrier protein (COG0511): HYDTH_RS07020 (WP_012964023.1, 652 aa), HYDTH_RS07315 (WP_012964082.1, 617 aa), HYDTH_RS08565 (WP_012964332.1, 146 aa)
- AccD, Acetyl-CoA carboxylase beta subunit (COG0777; EC 6.4.1.2): HYDTH_RS08170 (WP_012964251.1, 280 aa)
- FabD, Malonyl CoA-acyl carrier protein transacylase (COG0331; EC 2.3.1.39): HYDTH_RS02390 (WP_012963121.1, 310 aa)
- FabH, 3-oxoacyl-[acyl-carrier-protein] synthase III (COG0332; EC 2.3.1.41;EC 2.3.1.180): HYDTH_RS04025 (WP_012963444.1, 307 aa)
- FabG, 3-oxoacyl-[acyl-carrier-protein] reductase (COG1028; EC 1.1.1.100): HYDTH_RS00025 (WP_012962654.1, 223 aa), HYDTH_RS02460 (WP_267878557.1, 246 aa), HYDTH_RS07145 (WP_012964048.1, 240 aa)
- FabA, 3-hydroxymyristoyl/3-hydroxydecanoyl-[acyl carrier protein] dehydratase (COG0764; EC 4.2.1.59): HYDTH_RS03165 (WP_012963274.1, 148 aa)
- FabI, Enoyl-[acyl-carrier-protein] reductase (COG0623; EC 1.3.1.9): HYDTH_RS00060 (WP_012962659.1, 271 aa)
- FabB, 3-oxoacyl-[acyl-carrier-protein] synthase (COG0304; EC 2.3.1.41): HYDTH_RS01250 (WP_012962896.1, 412 aa)
- CaiD, Enoyl-CoA hydratase/carnithine racemase (COG1024; EC 4.2.1.17;EC 4.2.1.149): HYDTH_RS09105 (WP_012964439.1, 562 aa)
- AcpP, Acyl carrier protein (COG0236): HYDTH_RS01245 (WP_012962895.1, 78 aa)
Not found in this genome: AccC (COG0439), PaaJ (COG0183), FadB (COG1250), CaiA (COG1960)

Pathway or system: Fatty acids biosynthesis.
